Organism: Punica granatum
Source: MapMan bin assignment (PLAZA 5.0)

Component TRS120/VAN4 (1):
PGR044G0530

Component TRS130/CLUB (1):
PGR031G0420

Component TRAPPC2L (1):
PGR142G2796

Component TRAPPC13 (1):
PGR004G2698

Component TRIPP (1):
PGR102G2139

MapMan bin: Vesicle trafficking > post-Golgi trafficking > vesicle tethering > TRAPP-II complex-specific components
Identifier: 22.3.4.6
Parent bin: Vesicle trafficking > post-Golgi trafficking > vesicle tethering
Child terms with annotated genes: Vesicle trafficking > post-Golgi trafficking > vesicle tethering > TRAPP-II complex-specific components > component TRS120/VAN4 (1); Vesicle trafficking > post-Golgi trafficking > vesicle tethering > TRAPP-II complex-specific components > component TRS130/CLUB (1); Vesicle trafficking > post-Golgi trafficking > vesicle tethering > TRAPP-II complex-specific components > component TRAPPC2L (1); Vesicle trafficking > post-Golgi trafficking > vesicle tethering > TRAPP-II complex-specific components > component TRAPPC13 (1); Vesicle trafficking > post-Golgi trafficking > vesicle tethering > TRAPP-II complex-specific components > plant-specific component TRIPP (1)
